MapMan bin: DNA damage response > DNA damage sensing and signalling > DNA damage response effector (SOG1)
Species: Cucumis sativus
Database: MapMan bin assignment (MapMan store resource 536)
Identifier: 14.1.3
Parent bin: DNA damage response > DNA damage sensing and signalling

Genes assigned to this bin (2):
- csav3_5g027070
- csav3_5g033980
